# Biotin metabolism - Myotis yumanensis (Yuma myotis)
KEGG pathway myum00780
Organism: Myotis yumanensis (Yuma myotis) (Eukaryotes > Animals > Mammals > Chiroptera)
The steps and any description are KEGG's general ones. This genome's genes are matched to them by orthology.
Class: Metabolism > Metabolism of cofactors and vitamins

Biotin (vitamin H or vitamin B7) is the essential cofactor of biotin-dependent carboxylases, such as pyruvate carboxylase and acetyl-CoA carboxylase. Mammals cannot synthesize biotin, while in bacteria, fungi, and plants it is synthesized from pimelate thioester through different pathways. In E. coli and many organisms, pimelate thioester is derived from malonyl-ACP. The pathway starts with the methylation to malonyl-ACP methyl ester, followed by the fatty acid chain elongation cycle to form pimeloyl-ACP methyl ester, which is then demethylated to form pimeloyl-ACP. Pimeloyl-ACP is converted to biotin through the final four steps in the biotin bicyclic ring assembly, which are conserved among biotin-producing organisms. In B. subtilis, biotin is derived from pimeloyl-ACP formed by oxidative cleavage of long-chain acyl-ACPs. Some bacteria synthesize biotin from pimeloyl-CoA derived from pimelate. Biotin is covalently attached to biotin-dependent carboxylase by biotin protein ligase, also known as holocarboxylase synthase in mammals, to form an active holocarboxylase. After degradation of the biotinylated carboxylase into biocytin, it is further degraded by biotinidase to release free biotin, which is recycled in holocarboxylase synthesis. Biotin is catabolized by beta-oxidation of the valeric acid side chain or oxidation of sulfur in the heterocyclic ring.

Reactions
- Malonyl-[acp] methyl ester => 3-Ketoglutaryl-[acp] methyl ester. Malonyl-[acp] methyl ester + Malonyl-[acyl-carrier protein] <=> 3-Ketoglutaryl-[acp] methyl ester + CO2 + Acyl-carrier protein (R10115, EC 2.3.1.179). Catalysed by 3-oxoacyl-[acyl-carrier-protein] synthase II: OXSM (139022309).
- Glutaryl-[acp] methyl ester => 3-Ketopimeloyl-[acp] methyl ester. Glutaryl-[acp] methyl ester + Malonyl-[acyl-carrier protein] <=> 3-Ketopimeloyl-[acp] methyl ester + CO2 + Acyl-carrier protein (R10119, EC 2.3.1.179). Catalysed by 3-oxoacyl-[acyl-carrier-protein] synthase II: OXSM.
- Biotin => Biotinyl-5'-AMP. ATP + Biotin <=> Diphosphate + Biotinyl-5'-AMP (R01074, EC 6.3.4.10, 6.3.4.11, 6.3.4.15, 6.3.4.9). Catalysed by biotin---protein ligase: HLCS (139004300).
- Biotinyl-5'-AMP => Holo-[carboxylase]. Biotinyl-5'-AMP + Apo-[carboxylase] <=> AMP + Holo-[carboxylase] (R05145, EC 6.3.4.10, 6.3.4.11, 6.3.4.15, 6.3.4.9). Catalysed by biotin---protein ligase: HLCS.
- Biocytin => L-Lysine + Biotin. Biocytin + H2O <=> Biotin + L-Lysine (R01077, EC 3.5.1.12). Catalysed by biotinidase: BTD (139022337).
